Lipoprotein biosynthesis (N-acyl transfer) in Erythrobacter aureus

Class: Protein modification. Proteins placed by automatic annotation (unreviewed entries).

Member: apolipoprotein N-acyltransferase (EC 2.3.1.269). Genes: lnt (DVR09_00980, A0A345YAY6)
  N-terminal S-1,2-diacyl-sn-glyceryl-L-cysteinyl-[lipoprotein] + a glycerophospholipid = N-acyl-S-1,2-diacyl-sn-glyceryl-L-cysteinyl-[lipoprotein] + a 2-acyl-sn-glycero-3-phospholipid + H(+) [RHEA:48228]
